Molybdopterin biosynthesis in Streptomyces tateyamensis

Class: Cofactor biosynthesis. Proteins placed by automatic annotation (unreviewed entries).

Member: molybdopterin molybdotransferase (EC 2.10.1.1). Genes: C7C46_09965 (A0A2V4NFY7), C7C46_04015 (A0A2V4NPI2)
  adenylyl-molybdopterin + molybdate = Mo-molybdopterin + AMP + H(+) [RHEA:35047]
Member: GTP 3',8-cyclase (EC 4.1.99.22). Genes: moaA (C7C46_32145, A0A2V4N760), moaA (C7C46_26765, A0A2V4NK25)
  GTP + AH2 + S-adenosyl-L-methionine = (8S)-3',8-cyclo-7,8-dihydroguanosine 5'-triphosphate + 5'-deoxyadenosine + L-methionine + A + H(+) [RHEA:49576]
Member: cyclic pyranopterin monophosphate synthase (EC 4.6.1.17). Genes: moaC (C7C46_09970, A0A2V4PCE5)
  (8S)-3',8-cyclo-7,8-dihydroguanosine 5'-triphosphate = cyclic pyranopterin phosphate + diphosphate [RHEA:49580]
Other members. Genes: C7C46_09975 (A0A2V4NK11)
